MapMan bin: Cell wall organisation > callose > regulatory beta-1,3 glucanase (pdBG)
Species: Aquilegia oxysepala
Database: MapMan bin assignment (PLAZA 5.0)
Identifier: 21.7.2
Parent bin: Cell wall organisation > callose

Genes assigned to this bin (4):
Aqoxy2G00466, Aqoxy1G02087, Aqoxy1G00437, Aqoxy3G00028
